complement system pathway
Chinchilla lanigera, Rat Genome Database Pathway Ontology annotations

The complement system is an important effector of innate and also of humoral adaptive immunity. It consists of three biochemical cascades that are differently initiated but share similar late steps and effector functions. The complement pathway and the coagulation cascade are connected in a cross talk.

Identifier: PW:0000502
Parent terms: part of innate immune response pathway; part of humoral immunity pathway
Child terms with annotated genes: classical complement pathway (1); lectin complement pathway (1)
Evidence codes: ISO sequence orthology

Genes annotated directly (1):
- Cd55 (CD55 molecule (Cromer blood group)): ISO PMID:10929073

Further genes annotated to more specific terms (2):
C3, Mbl2
